Aromatic Acid Breakdown in Lysobacter capsici 55
Subsystem of EMBL GEMs Lysobacter capsici 55, a genome-scale metabolic model of Lysobacter capsici 55. It holds 3 reactions and 2 genes.
The model file names no subsystems; reactions are grouped by the subsystem or pathway that their identifiers have in BiGG, VMH, KEGG or MetaCyc, so a group may be only a fragment of its pathway.

1. HPA permease
   H+ [periplasm] + 3 Hydroxyphenylacetic acid [periplasm] => H+ [cytosol] + 3 Hydroxyphenylacetic acid [cytosol]
   Genes: IEQ11_RS00655

2. HPA monooxygenase, EC 1.14.14.9
   H+ + Nicotinamide adenine dinucleotide - reduced + O2 + 3 Hydroxyphenylacetic acid => H2O + Nicotinamide adenine dinucleotide + 3-4-Dihydroxyphenylacetate  (cytosol)

3. Phenylacetic acid transport via outer membrane porin
   Phenylacetic acid [extracellular space] <=> Phenylacetic acid [periplasm]
   Genes: WP_057921875.1

Genes: IEQ11_RS00655, WP_057921875.1